Pyridoxine 5'-phosphate biosynthesis in Aequorivita ciconiae

Class: Cofactor biosynthesis. Proteins placed by automatic annotation (unreviewed entries).

Sub-pathway: pyridoxine 5'-phosphate from D-erythrose 4-phosphate
Step 3 of 5: phosphoserine transaminase (EC 2.6.1.52). Genes: serC (EI546_01150, A0A410G777)
  O-phospho-L-serine + 2-oxoglutarate = 3-phosphooxypyruvate + L-glutamate [RHEA:14329]
  4-(phosphooxy)-L-threonine + 2-oxoglutarate = (R)-3-hydroxy-2-oxo-4-phosphooxybutanoate + L-glutamate [RHEA:16573]
Step 5 of 5: pyridoxine 5'-phosphate synthase (EC 2.6.99.2). Genes: pdxJ (EI546_09325, A0A410G3R1)
  3-amino-2-oxopropyl phosphate + 1-deoxy-D-xylulose 5-phosphate = pyridoxine 5'-phosphate + phosphate + 2 H2O + H(+) [RHEA:15265]
